# PPP1R13B
Organism: Homo sapiens

Predicted complexes listed under this subunit:
1. RASSF8, PPP1R13B, FRMD6 [hu.MAP]
2. RASSF7, TP53BP2, RASSF8, PPP1R13B, FRMD6 [hu.MAP, hu.MAP2]
3. RASSF9, GSTM1, GSTM3, UCP1, GSTM2, GSTM5, GSTM4, ARFGAP1, PPP1R13B [hu.MAP3]